# Terpenoid backbone biosynthesis - Thermaerobacter sp. FW80
KEGG pathway thef00900
Organism: Thermaerobacter sp. FW80 (Prokaryotes > Bacteria > Clostridia > Thermaerobacter)
The steps and any description are KEGG's general ones. This genome's genes are matched to them by orthology.
Class: Metabolism > Metabolism of terpenoids and polyketides

C5 isoprenoid biosynthesis, non-mevalonate pathway (module M00096, partly present):
1. D-Glyceraldehyde 3-phosphate + Pyruvate <=> 1-Deoxy-D-xylulose 5-phosphate. Reaction R05636. No gene is listed for this step.
2. 1-Deoxy-D-xylulose 5-phosphate => 2-C-Methyl-D-erythritol 4-phosphate. 2-C-Methyl-D-erythritol 4-phosphate + NADP+ <=> 1-Deoxy-D-xylulose 5-phosphate + NADPH + H+ (R05688, EC 1.1.1.267). Catalysed by 1-deoxy-D-xylulose-5-phosphate reductoisomerase: E1B22_08720.
3. 2-C-Methyl-D-erythritol 4-phosphate => 4-(Cytidine 5'-diphospho)-2-C-methyl-D-erythritol. 2-C-Methyl-D-erythritol 4-phosphate + CTP <=> 4-(Cytidine 5'-diphospho)-2-C-methyl-D-erythritol + Diphosphate (R05633, EC 2.7.7.60). Catalysed by 2-C-methyl-D-erythritol 4-phosphate cytidylyltransferase / 2-C-methyl-D-erythritol 2,4-cyclodiphosphate synthase: E1B22_03370.
4. 4-(Cytidine 5'-diphospho)-2-C-methyl-D-erythritol => 2-Phospho-4-(cytidine 5'-diphospho)-2-C-methyl-D-erythritol. 4-(Cytidine 5'-diphospho)-2-C-methyl-D-erythritol + ATP <=> 2-Phospho-4-(cytidine 5'-diphospho)-2-C-methyl-D-erythritol + ADP (R05634, EC 2.7.1.148). Catalysed by 4-diphosphocytidyl-2-C-methyl-D-erythritol kinase: ispE (E1B22_03965).
5. 2-Phospho-4-(cytidine 5'-diphospho)-2-C-methyl-D-erythritol => 2-C-Methyl-D-erythritol 2,4-cyclodiphosphate. 2-Phospho-4-(cytidine 5'-diphospho)-2-C-methyl-D-erythritol <=> 2-C-Methyl-D-erythritol 2,4-cyclodiphosphate + CMP (R05637, EC 4.6.1.12). Catalysed by 2-C-methyl-D-erythritol 4-phosphate cytidylyltransferase / 2-C-methyl-D-erythritol 2,4-cyclodiphosphate synthase: E1B22_03370.
6. 2-C-Methyl-D-erythritol 2,4-cyclodiphosphate => 1-Hydroxy-2-methyl-2-butenyl 4-diphosphate. 2-C-Methyl-D-erythritol 2,4-cyclodiphosphate + 2 Reduced ferredoxin <=> 1-Hydroxy-2-methyl-2-butenyl 4-diphosphate + H2O + 2 Oxidized ferredoxin (R08689, EC 1.17.7.1). Catalysed by (E)-4-hydroxy-3-methylbut-2-enyl-diphosphate synthase: ispG (E1B22_08730). Alternatively: 1-Hydroxy-2-methyl-2-butenyl 4-diphosphate + H2O + Oxidized flavodoxin <=> 2-C-Methyl-D-erythritol 2,4-cyclodiphosphate + Reduced flavodoxin (R10859, EC 1.17.7.3). Catalysed by (E)-4-hydroxy-3-methylbut-2-enyl-diphosphate synthase: ispG.
7. 1-Hydroxy-2-methyl-2-butenyl 4-diphosphate => Isopentenyl diphosphate. 1-Hydroxy-2-methyl-2-butenyl 4-diphosphate + 2 Reduced ferredoxin + 2 H+ <=> Isopentenyl diphosphate + 2 Oxidized ferredoxin + H2O (R05884, EC 1.17.7.4). Catalysed by 4-hydroxy-3-methylbut-2-en-1-yl diphosphate reductase: E1B22_07385.
8. Isopentenyl diphosphate <=> Dimethylallyl diphosphate. Reaction R01123. No gene is listed for this step.

C10-C20 isoprenoid biosynthesis, bacteria (module M00364, partly present):
1. Dimethylallyl diphosphate + Isopentenyl diphosphate => Geranyl diphosphate. Dimethylallyl diphosphate + Isopentenyl diphosphate <=> Diphosphate + Geranyl diphosphate (R01658, EC 2.5.1.1). Catalysed by geranylgeranyl diphosphate synthase, type II: E1B22_09500.
2. Geranyl diphosphate + Isopentenyl diphosphate => trans,trans-Farnesyl diphosphate. Geranyl diphosphate + Isopentenyl diphosphate <=> Diphosphate + trans,trans-Farnesyl diphosphate (R02003, EC 2.5.1.10). Catalysed by geranylgeranyl diphosphate synthase, type II: E1B22_09500.
3. trans,trans-Farnesyl diphosphate + Isopentenyl diphosphate => Geranylgeranyl diphosphate. trans,trans-Farnesyl diphosphate + Isopentenyl diphosphate <=> Diphosphate + Geranylgeranyl diphosphate (R02061, EC 2.5.1.29). Catalysed by geranylgeranyl diphosphate synthase, type II: E1B22_09500.

Further reactions:
Acetyl-CoA <=> Acetoacetyl-CoA. 2 Acetyl-CoA <=> CoA + Acetoacetyl-CoA (R00238, EC 2.3.1.9). Catalysed by acetyl-CoA C-acetyltransferase: E1B22_04975.
1-Hydroxy-2-methyl-2-butenyl 4-diphosphate => Dimethylallyl diphosphate. Dimethylallyl diphosphate + 2 Oxidized ferredoxin + H2O <=> 1-Hydroxy-2-methyl-2-butenyl 4-diphosphate + 2 Reduced ferredoxin + 2 H+ (R08210, EC 1.17.7.4). Catalysed by 4-hydroxy-3-methylbut-2-en-1-yl diphosphate reductase: E1B22_07385.
trans,trans-Farnesyl diphosphate => di-trans,poly-cis-Undecaprenyl diphosphate. trans,trans-Farnesyl diphosphate + 8 Isopentenyl diphosphate <=> di-trans,poly-cis-Undecaprenyl diphosphate + 8 Diphosphate (R06447, EC 2.5.1.31). Catalysed by undecaprenyl diphosphate synthase: E1B22_08710.
